A KEGG organism pathway
Organism: Zeus faber (John dory) (Eukaryotes > Animals > Fishes > Zeiformes)
Projected from a reference pathway through KEGG orthologs, so not all of it need apply to this organism.
Only part of this genome's gene assignments is listed here.

[Interactions and regulation (reference wiring, genes placed by orthology)]
- sec31b/LOC307240153/LOC307244706 binds sec24a/sec24c/sec24d.
- ero1a activates p4hb/pdia4.
- svip binds vcp/LOC307229782.
- eif2ak3 activates eif2s1b by phosphorylation.
- ern2/ern1 activates traf2b/LOC307232232/LOC307243251.
- map2k7 activates mapk9 group (mapk9, mapk8a, mapk10, mapk8b).
- bcl2b inhibits LOC307227661/LOC307236827.
- LOC307227661/LOC307236827 activates capn1/LOC307229188/LOC307242599.

[Genes]
- LOC307229188 (307229188): calpain-1 [K01367; EC 3.4.22.52]
- LOC307242599 (307242599): calpain-1 [K01367; EC 3.4.22.52]
- capn1 (307247175): calpain-1 [K01367; EC 3.4.22.52]
- LOC307227661 (307227661): apoptosis regulator BAX [K02159]
- LOC307236827 (307236827): apoptosis regulator BAX [K02159]
- bcl2b (307238643): apoptosis regulator Bcl-2 [K02161]
- skp1 (307240614): S-phase kinase-associated protein 1 [K03094]
- LOC307232232 (307232232): TNF receptor-associated factor 2 [K03173; EC 2.3.2.27]
- traf2b (307243241): TNF receptor-associated factor 2 [K03173; EC 2.3.2.27]
- LOC307243251 (307243251): TNF receptor-associated factor 2 [K03173; EC 2.3.2.27]
- eif2s1b (307245552): translation initiation factor 2 subunit 1 [K03237]
- LOC307237950 (307237950): cullin 1 [K03347]
- LOC307244708 (307244708): cullin 1 [K03347]
- rbx1 (307237008): E3 ubiquitin-protein ligase RBX1 [K03868; EC 2.3.2.32]
- map2k7 (307228768): mitogen-activated protein kinase kinase 7 [K04431; EC 2.7.12.2]
- mapk9 (307236288): mitogen-activated protein kinase 8/9/10 (c-Jun N-terminal kinase) [K04440; EC 2.7.11.24]
- mapk8a (307242648): mitogen-activated protein kinase 8/9/10 (c-Jun N-terminal kinase) [K04440; EC 2.7.11.24]
- mapk10 (307242851): mitogen-activated protein kinase 8/9/10 (c-Jun N-terminal kinase) [K04440; EC 2.7.11.24]
- mapk8b (307245725): mitogen-activated protein kinase 8/9/10 (c-Jun N-terminal kinase) [K04440; EC 2.7.11.24]
- ubqln4 (307234395): ubiquilin [K04523]
- LOC307237469 (307237469): ubiquilin [K04523]
- stt3b (307229028): dolichyl-diphosphooligosaccharide---protein glycosyltransferase [K07151; EC 2.4.99.18]
- stt3a (307240315): dolichyl-diphosphooligosaccharide---protein glycosyltransferase [K07151; EC 2.4.99.18]
- mbtps2 (307245176): S2P endopeptidase [K07765; EC 3.4.24.85]
- mbtps1 (307231275): membrane-bound transcription factor site-1 protease [K08653; EC 3.4.21.112]
- ern2 (307228919): serine/threonine-protein kinase/endoribonuclease IRE1 [K08852; EC 2.7.11.1, 3.1.26.-]
- ern1 (307236370): serine/threonine-protein kinase/endoribonuclease IRE1 [K08852; EC 2.7.11.1, 3.1.26.-]
- eif2ak3 (307239453): eukaryotic translation initiation factor 2-alpha kinase 3 [K08860; EC 2.7.11.1]
- sec61b (307234371): protein transport protein SEC61 subunit beta [K09481]
- hspa5 (307243126): endoplasmic reticulum chaperone BiP [K09490; EC 5.6.1.10]
- dnaja1 (307229677): DnaJ homolog subfamily A member 1 [K09502]
- dnaja2a (307228433): DnaJ homolog subfamily A member 2 [K09503]
- dnaja2b (307231652): DnaJ homolog subfamily A member 2 [K09503]
- dnajc3a (307244194): DnaJ homolog subfamily C member 3 [K09523]
- dnajc3b (307247184): DnaJ homolog subfamily C member 3 [K09523]
- dnajc10 (307243659): DnaJ homolog subfamily C member 10 [K09530; EC 1.8.4.-]
- sec63 (307227370): translocation protein SEC63 [K09540]
- hspb6 (307234361): crystallin, alpha B [K09542]
- LOC307239655 (307239655): crystallin, alpha B [K09542]
- bag1 (307238497): BCL2-associated athanogene 1 [K09555]
- LOC307236384 (307236384): STIP1 homology and U-box containing protein 1 [K09561; EC 2.3.2.27]
- stub1 (307245447): STIP1 homology and U-box containing protein 1 [K09561; EC 2.3.2.27]
- p4hb (307228699): protein disulfide-isomerase A1 [K09580; EC 5.3.4.1]
- pdia4 (307244912): protein disulfide-isomerase A4 [K09582; EC 5.3.4.1]
- edem1 (307230941): ER degradation enhancer, mannosidase alpha-like 1 [K10084]
- edem3 (307232851): ER degradation enhancer, mannosidase alpha-like 3 [K10086]
- LOC307242853 (307242853): ER degradation enhancer, mannosidase alpha-like 3 [K10086]
- syvn1 (307235658): E3 ubiquitin-protein ligase synoviolin [K10601; EC 2.3.2.27]
- LOC307227972 (307227972): E3 ubiquitin-protein ligase AMFR [K10636; EC 2.3.2.36]
- rad23aa (307236678): UV excision repair protein RAD23 [K10839]
- ero1a (307228415): ERO1-like protein alpha [K10950; EC 1.8.4.-]
- uggt1 (307239385): UDP-glucose:glycoprotein glucosyltransferase [K11718; EC 2.4.1.-]
- uggt2 (307244488): UDP-glucose:glycoprotein glucosyltransferase [K11718; EC 2.4.1.-]
- atxn3 (307238716): ataxin-3 [K11863; EC 3.4.22.-]
- rpn1 (307230818): dolichyl-diphosphooligosaccharide---protein glycosyltransferase subunit 1 (ribophorin I) [K12666]
- rpn2 (307230988): dolichyl-diphosphooligosaccharide---protein glycosyltransferase subunit 2 (ribophorin II) [K12667]
- ddost (307241058): dolichyl-diphosphooligosaccharide---protein glycosyltransferase subunit DDOST/WBP1 [K12670]
- LOC307229782 (307229782): transitional endoplasmic reticulum ATPase [K13525]
- vcp (307233212): transitional endoplasmic reticulum ATPase [K13525]
- LOC307240153 (307240153): protein transport protein SEC13 [K14004]
- LOC307244706 (307244706): protein transport protein SEC13 [K14004]
- sec31b (307246109): protein transport protein SEC31 [K14005]
- sec24a (307239715): protein transport protein SEC24 [K14007]
- sec24c (307245460): protein transport protein SEC24 [K14007]
- sec24d (307246803): protein transport protein SEC24 [K14007]
- LOC307241739 (307241739): translocating chain-associated membrane protein 1 [K14010]
- tram1 (307245232): translocating chain-associated membrane protein 1 [K14010]
- svip (307231797): small VCP/p97-interacting protein [K14014]
- sel1l (307246186): SEL1 protein [K14026]
- LOC307228716 (307228716): dolichyl-diphosphooligosaccharide---protein glycosyltransferase subunit MAGT1/TUSC3 [K19478]
- magt1 (307235768): dolichyl-diphosphooligosaccharide---protein glycosyltransferase subunit MAGT1/TUSC3 [K19478]
- tmem258 (307232205): transmembrane protein 258 [K26502]

This pathway is Protein processing in endoplasmic reticulum - Zeus faber (John dory).
KEGG pathway zfa04141
Class: Genetic Information Processing > Folding, sorting and degradation
